Cysteine and methionine metabolism - Lacibacter sediminis
KEGG pathway lacs00270
Organism: Lacibacter sediminis (Prokaryotes > Bacteria > Bacteroidota > Lacibacter)
Genes are placed on KEGG's reference pathway by orthology. The organism may not use every step.
Class: Metabolism > Amino acid metabolism

## Cysteine biosynthesis, serine => cysteine (module M00021, complete in this genome)
Step 1: L-Serine <=> O-Acetyl-L-serine. L-Serine + Acetyl-CoA <=> O-Acetyl-L-serine + CoA (R00586, EC 2.3.1.30). Catalysed by serine O-acetyltransferase: H4075_00960.
Step 2: O-Acetyl-L-serine + Hydrogen sulfide => L-Cysteine. O-Acetyl-L-serine + Hydrogen sulfide <=> L-Cysteine + Acetate (R00897, EC 2.5.1.47). Catalysed by cysteine synthase: H4075_07260.

## Cysteine biosynthesis, homocysteine + serine => cysteine (module M00338, complete in this genome)
Step 1: L-Serine + L-Homocysteine => L-Cystathionine. L-Serine + L-Homocysteine <=> L-Cystathionine + H2O (R01290, EC 4.2.1.22). Catalysed by cystathionine beta-synthase: H4075_11875.
Step 2: L-Cystathionine <=> L-Cysteine. L-Cystathionine + H2O <=> L-Cysteine + Ammonia + 2-Oxobutanoate (R01001, EC 4.4.1.1). Catalysed by cystathionine gamma-lyase: H4075_20395.

## Methionine biosynthesis, aspartate => homoserine => methionine (module M00017, partly present)
Step 1: L-Aspartate => 4-Phospho-L-aspartate. ATP + L-Aspartate <=> ADP + 4-Phospho-L-aspartate (R00480, EC 2.7.2.4). Catalysed by aspartate kinase: H4075_07425, H4075_16490; bifunctional aspartokinase / homoserine dehydrogenase 1: thrA (H4075_11915).
Step 2: 4-Phospho-L-aspartate => L-Aspartate 4-semialdehyde. L-Aspartate 4-semialdehyde + Orthophosphate + NADP+ <=> 4-Phospho-L-aspartate + NADPH + H+ (R02291, EC 1.2.1.11). Catalysed by aspartate-semialdehyde dehydrogenase: H4075_01385.
Step 3: L-Aspartate 4-semialdehyde <=> L-Homoserine. L-Homoserine + NAD+ <=> L-Aspartate 4-semialdehyde + NADH + H+ (R01773, EC 1.1.1.3). Catalysed by homoserine dehydrogenase: H4075_06025; bifunctional aspartokinase / homoserine dehydrogenase 1: thrA. Alternatively: L-Homoserine + NADP+ <=> L-Aspartate 4-semialdehyde + NADPH + H+ (R01775, EC 1.1.1.3). Catalysed by homoserine dehydrogenase: H4075_06025; bifunctional aspartokinase / homoserine dehydrogenase 1: thrA.
Step 4: L-Homoserine <=> O-Succinyl-L-homoserine. Succinyl-CoA + L-Homoserine <=> CoA + O-Succinyl-L-homoserine (R01777, EC 2.3.1.46). Catalysed by homoserine O-acetyltransferase/O-succinyltransferase: metX (H4075_06020).
Step 5: O-Succinyl-L-homoserine => L-Cystathionine. O-Succinyl-L-homoserine + L-Cysteine <=> L-Cystathionine + Succinate (R03260, EC 2.5.1.48). Catalysed by cystathionine gamma-synthase: H4075_04100.
Step 6: From the product of step 3: L-Homoserine => O-Phospho-L-homoserine. ATP + L-Homoserine <=> ADP + O-Phospho-L-homoserine (R01771, EC 2.7.1.39). Catalysed by homoserine kinase: H4075_11920.
Step 7: O-Phospho-L-homoserine => L-Cystathionine. Reaction R13363. No gene is listed for this step.
Step 8: L-Cystathionine => L-Homocysteine. Reaction R01286. No gene is listed for this step.
Step 9: L-Homocysteine => L-Methionine. 5-Methyltetrahydrofolate + L-Homocysteine <=> Tetrahydrofolate + L-Methionine (R00946, EC 2.1.1.13). Catalysed by 5-methyltetrahydrofolate--homocysteine methyltransferase: metH (H4075_02325), H4075_02330.

## Methionine degradation (module M00035, partly present)
Step 1: L-Methionine => S-Adenosyl-L-methionine. Orthophosphate + Diphosphate + S-Adenosyl-L-methionine <=> ATP + L-Methionine + H2O (R00177, EC 2.5.1.6). Catalysed by S-adenosylmethionine synthetase: H4075_12085.
Step 2: S-Adenosyl-L-methionine => S-Adenosyl-L-homocysteine. Reaction R04858. No gene is listed for this step.
Step 3: S-Adenosyl-L-homocysteine => L-Homocysteine. S-Adenosyl-L-homocysteine + H2O <=> Adenosine + L-Homocysteine (R00192, EC 3.13.2.1). Catalysed by adenosylhomocysteinase: H4075_10250.
Step 4: L-Serine + L-Homocysteine => L-Cystathionine. Reaction R01290 (H4075_11875), as in step 1 of module M00338.

## Further reactions
* S-Adenosyl-L-methionine => S-Adenosylmethioninamine. S-Adenosyl-L-methionine + H+ <=> S-Adenosylmethioninamine + CO2 (R00178, EC 4.1.1.50). Catalysed by S-adenosylmethionine decarboxylase: speD (H4075_20040).
* S-Adenosylmethioninamine => 5'-Methylthioadenosine. S-Adenosylmethioninamine + Putrescine <=> 5'-Methylthioadenosine + Spermidine (R01920, EC 2.5.1.16). Catalysed by spermidine synthase: H4075_20020.
* 5'-Methylthioadenosine => 5-Methylthio-D-ribose. 5'-Methylthioadenosine + H2O <=> Adenine + 5-Methylthio-D-ribose (R01401, EC 3.2.2.9). Catalysed by adenosylhomocysteine nucleosidase: H4075_00770.
* S-Adenosyl-L-homocysteine => S-Ribosyl-L-homocysteine. S-Adenosyl-L-homocysteine + H2O <=> S-Ribosyl-L-homocysteine + Adenine (R00194, EC 3.2.2.9). Catalysed by adenosylhomocysteine nucleosidase: H4075_00770.
* Methanethiol => L-Methionine. O-Acetyl-L-homoserine + Methanethiol <=> L-Methionine + Acetate (R00651, EC 2.5.1.49). Catalysed by O-acetylhomoserine (thiol)-lyase: H4075_06015.
* L-Homoserine => O-Acetyl-L-homoserine. Acetyl-CoA + L-Homoserine <=> CoA + O-Acetyl-L-homoserine (R01776, EC 2.3.1.31). Catalysed by homoserine O-acetyltransferase/O-succinyltransferase: metX.
* O-Acetyl-L-homoserine => L-Homocysteine. O-Acetyl-L-homoserine + Hydrogen sulfide <=> L-Homocysteine + Acetate (R01287, EC 2.5.1.49). Catalysed by O-acetylhomoserine (thiol)-lyase: H4075_06015.
* O-Acetyl-L-homoserine => L-Homocysteine. O-Acetyl-L-homoserine + Thiosulfate + Thioredoxin + H+ <=> L-Homocysteine + Sulfite + Thioredoxin disulfide + Acetate (R02026). Catalysed by cystathionine gamma-synthase: H4075_04100; O-acetylhomoserine (thiol)-lyase: H4075_06015.
* O-Acetyl-L-homoserine => L-Cystathionine. O-Acetyl-L-homoserine + L-Cysteine <=> L-Cystathionine + Acetate (R03217, EC 2.5.1.48). Catalysed by cystathionine gamma-synthase: H4075_04100.
* O-Succinyl-L-homoserine => 2-Oxobutanoate. O-Succinyl-L-homoserine + H2O <=> 2-Oxobutanoate + Succinate + Ammonia (R00999, EC 2.5.1.48). Catalysed by cystathionine gamma-synthase: H4075_04100.
* 2-Oxobutanoate <=> (S)-2-Aminobutanoate. (S)-2-Aminobutanoate + 2-Oxoglutarate <=> 2-Oxobutanoate + L-Glutamate (R10991, EC 2.6.1.42). Catalysed by branched-chain amino acid aminotransferase: H4075_04050, H4075_14370, ilvE (H4075_15185).
* O-Succinyl-L-homoserine => L-Homocysteine. O-Succinyl-L-homoserine + Hydrogen sulfide <=> L-Homocysteine + Succinate (R01288, EC 2.5.1.48, 2.5.1.-). Catalysed by cystathionine gamma-synthase: H4075_04100; O-succinylhomoserine sulfhydrylase: H4075_06080.
* L-Cysteine <=> Pyruvate. L-Cysteine + H2O <=> Hydrogen sulfide + Pyruvate + Ammonia (R00782, EC 4.4.1.1). Catalysed by cystathionine gamma-lyase: H4075_20395.
* 3-Sulfino-L-alanine => 3-Sulfinylpyruvate. 3-Sulfino-L-alanine + 2-Oxoglutarate <=> 3-Sulfinylpyruvate + L-Glutamate (R02619, EC 2.6.1.1). Catalysed by aspartate aminotransferase: H4075_12140, H4075_14640, H4075_21535.
* L-Cysteine <=> Mercaptopyruvate. L-Cysteine + 2-Oxoglutarate <=> Mercaptopyruvate + Glutamate (R00896, EC 2.6.1.1). Catalysed by aspartate aminotransferase: H4075_12140, H4075_14640, H4075_21535.
* L-Cysteate <=> 3-Sulfopyruvate. L-Cysteate + 2-Oxoglutarate <=> 3-Sulfopyruvate + L-Glutamate (R02433, EC 2.6.1.1). Catalysed by aspartate aminotransferase: H4075_12140, H4075_14640, H4075_21535.
* L-Cystine => Thiocysteine. L-Cystine + H2O <=> Pyruvate + Ammonia + Thiocysteine (R02408, EC 4.4.1.1). Catalysed by cystathionine gamma-lyase: H4075_20395.
* L-Serine => Dehydroalanine. L-Serine <=> Dehydroalanine + H2O (R00590, EC 4.3.1.17). Catalysed by L-serine dehydratase: H4075_15785.
* O-Phospho-L-serine <=> 3-Phosphonooxypyruvate. O-Phospho-L-serine + 2-Oxoglutarate <=> 3-Phosphonooxypyruvate + L-Glutamate (R04173, EC 2.6.1.52). Catalysed by phosphoserine aminotransferase: serC (H4075_02220).
* 3-Phosphonooxypyruvate <=> 3-Phospho-D-glycerate. 3-Phospho-D-glycerate + NAD+ <=> 3-Phosphonooxypyruvate + NADH + H+ (R01513, EC 1.1.1.95). Catalysed by D-3-phosphoglycerate dehydrogenase / 2-oxoglutarate reductase: serA (H4075_10600), H4075_18455.
* O-Phospho-L-serine => L-Cysteine. O-Phospho-L-serine + Hydrogen sulfide <=> L-Cysteine + Orthophosphate (R07274, EC 2.5.1.47). Catalysed by cysteine synthase: H4075_07260.
* L-Methionine S-oxide => L-Methionine. L-Methionine + Thioredoxin disulfide + H2O <=> L-Methionine S-oxide + Thioredoxin (R02025, EC 1.8.4.14). Catalysed by L-methionine (R)-S-oxide reductase: H4075_07750.
* (2R)-3-Sulfolactate <=> 3-Sulfopyruvate. (2R)-3-Sulfolactate + NAD+ <=> 3-Sulfopyruvate + NADH + H+ (R07136, EC 1.1.1.37). Catalysed by malate dehydrogenase: mdh (H4075_14515).

## Other genes on the map
* cysK (H4075_00965): cysteine synthase

## Modules complete in this genome
* Cysteine biosynthesis, serine => cysteine (M00021)
* Cysteine biosynthesis, homocysteine + serine => cysteine (M00338)
